CDP-diacylglycerol biosynthesis in Zymoseptoria tritici ST99CH_3D7

Class: Phospholipid metabolism. Proteins placed by automatic annotation (unreviewed entries).

Sub-pathway: CDP-diacylglycerol from sn-glycerol 3-phosphate
Step 3 of 3: phosphatidate cytidylyltransferase (EC 2.7.7.41). Genes: ZT3D7_G9761 (A0A1X7S4H9)
  a 1,2-diacyl-sn-glycero-3-phosphate + CTP + H(+) = a CDP-1,2-diacyl-sn-glycerol + diphosphate [RHEA:16229]

Not placed at a step:
Other members. Genes: ZT3D7_G632 (A0A1X7RDK6)
